A KEGG organism pathway
Organism: Staphylococcus delphini (Prokaryotes > Bacteria > Bacilli > Staphylococcus)
Derived from the reference map by orthology, which does not show that the pathway is active here.

[Genes]
* secY2 (NCTC12225_00202): accessory Sec system translocase SecY2 [K03076]
* secY (NCTC12225_00669): preprotein translocase subunit SecY [K03076]
* secE (NCTC12225_02457): Preprotein translocase subunit SecE [K03073]
* secG (NCTC12225_02183): preprotein translocase subunit SecG [K03075]
* secDF (NCTC12225_01369): preprotein translocase subunit SecD/SecF [K12257]
* yajC (NCTC12225_01368): preprotein translocase subunit YajC [K03210]
* oxaA (NCTC12225_00804): membrane protein OxaA [K03217]
* secA (NCTC12225_02213): Preprotein translocase subunit SecA [K03070; EC 7.4.2.8]
* secA2 (NCTC12225_00206): accessory Sec system translocase SecA2 [K03070; EC 7.4.2.8]
* ffh (NCTC12225_01795): Signal recognition particle, subunit FFH/SRP54 [K03106; EC 3.6.5.4]
* ftsY (NCTC12225_01797): cell division protein FtsY [K03110]
* tatAy (NCTC12225_02371): twin arginine-targeting protein translocase, TatA/E family [K03116]
* tatC (NCTC12225_02372): twin-arginine translocation protein, TatC [K03118]
* sipB (NCTC12225_02100): signal peptidase IB [K03100; EC 3.4.21.89]
* sipA (NCTC12225_02101): signal peptidase IA [K03100; EC 3.4.21.89]
* spsB_1 (NCTC12225_00281): signal peptidase I [K03100; EC 3.4.21.89]
* lspA (NCTC12225_01848): signal peptidase II [K03101; EC 3.4.23.36]

This pathway is Protein export - Staphylococcus delphini.
KEGG pathway sdp03060
Class: Genetic Information Processing > Folding, sorting and degradation
